Organism: Fragaria vesca
Source: PlantRegMap
Method: promoter motif matches that lie in conserved elements or pass the FunTFBS conservation filter

Targets with a functional binding site (FunTFBS) (18):
gene01544-v1.0-hybrid gene01545-v1.0-hybrid gene01597-v1.0-hybrid gene02301-v1.0-hybrid gene03646-v1.0-hybrid gene12270-v1.0-hybrid gene12271-v1.0-hybrid gene12495-v1.0-hybrid gene18841-v1.0-hybrid gene20869-v1.0-hybrid gene21568-v1.0-hybrid gene21569-v1.0-hybrid gene30408-v1.0-hybrid gene30696-v1.0-hybrid gene30971-v1.0-hybrid gene31645-v1.0-hybrid gene31927-v1.0-hybrid gene31928-v1.0-hybrid

Targets with a motif in a conserved element (43):
gene00924-v1.0-hybrid, gene01183-v1.0-hybrid, gene01495-v1.0-hybrid, gene01865-v1.0-hybrid, gene02058-v1.0-hybrid, gene04516-v1.0-hybrid, gene05873-v1.0-hybrid, gene07609-v1.0-hybrid, gene07964-v1.0-hybrid, gene08748-v1.0-hybrid, gene09509-v1.0-hybrid, gene09526-v1.0-hybrid, gene09947-v1.0-hybrid, gene09948-v1.0-hybrid, gene10292-v1.0-hybrid, gene10379-v1.0-hybrid, gene15001-v1.0-hybrid, gene15094-v1.0-hybrid, gene15817-v1.0-hybrid, gene16185-v1.0-hybrid, gene16560-v1.0-hybrid, gene17099-v1.0-hybrid, gene17175-v1.0-hybrid, gene17753-v1.0-hybrid, gene17993-v1.0-hybrid,
gene17994-v1.0-hybrid, gene18127-v1.0-hybrid, gene19705-v1.0-hybrid, gene19947-v1.0-hybrid, gene22925-v1.0-hybrid, gene24938-v1.0-hybrid, gene25713-v1.0-hybrid, gene26038-v1.0-hybrid, gene27587-v1.0-hybrid, gene28021-v1.0-hybrid, gene28149-v1.0-hybrid, gene28433-v1.0-hybrid, gene28849-v1.0-hybrid, gene29734-v1.0-hybrid, gene30396-v1.0-hybrid, gene30441-v1.0-hybrid, gene30855-v1.0-hybrid, gene31387-v1.0-hybrid

Regulon: gene21159-v1.0-hybrid targets
